L-cysteine biosynthesis in Habropoda laboriosa

Class: Amino-acid biosynthesis. Proteins placed by automatic annotation (unreviewed entries).

Sub-pathway: L-cysteine from L-homocysteine and L-serine
Step 1 of 2: cystathionine beta-synthase (EC 4.2.1.22). Genes: WH47_04411 (A0A0L7QR91)
  L-homocysteine + L-serine = L,L-cystathionine + H2O [RHEA:10112]

Not placed at a step:
Other members. Genes: WH47_03855 (A0A0L7QWT7)
